Pathway: Drug metabolism - cytochrome P450 - Monodelphis domestica (gray short-tailed opossum)
KEGG pathway mdo00982
Organism: Monodelphis domestica (gray short-tailed opossum) (Eukaryotes > Animals > Mammals > Didelphimorphia)
Derived from the reference map by orthology, which does not show that the pathway is active here.
Class: Metabolism > Xenobiotics biodegradation and metabolism

[Reactions]
Morphine (BAN) => Morphine-3-glucuronide. Morphine + UDP-glucuronate <=> Morphine-3-glucuronide + UDP (R08262, EC 2.4.1.17). Catalysed by glucuronosyltransferase: UGT2A1 (100010818), 100025642, 100025419, 100025445, 100025470.
Morphine (BAN) => Morphine-6-glucuronide. Morphine + UDP-glucuronate <=> Morphine-6-glucuronide + UDP (R08263, EC 2.4.1.17). Catalysed by glucuronosyltransferase: UGT2A1, 100025642, 100025419, 100025445, 100025470.
Codeine (USP) => Codeine-6-glucuronide. UDP-glucuronate + Codeine <=> UDP + Codeine-6-glucuronide (R08261, EC 2.4.1.17). Catalysed by glucuronosyltransferase: UGT2A1, 100025642, 100025419, 100025445, 100025470.
Tamoxifen (INN) => Tamoxifen N-oxide. Tamoxifen + Oxygen + NADPH + H+ <=> Tamoxifen N-oxide + NADP+ + H2O (R08266, EC 1.14.13.8). Catalysed by dimethylaniline monooxygenase (N-oxide forming) / hypotaurine monooxygenase: 100020127, FMO5 (100011800), FMO1 (100020158), FMO4 (100020188), 100020223, FMO3 (100020096), FMO2 (100619430), 100017133, 100020065, 100617961, 100017088, 100618044.
Cyclophosphamide (INN) => 4-Hydroxycyclophosphamide. Cyclophosphamide + NADPH + H+ + Oxygen <=> 4-Hydroxycyclophosphamide + NADP+ + H2O (R08275, EC 1.14.14.-). Catalysed by cytochrome P450 family 2 subfamily B6: 100018958.
Aldophosphamide => 4-Glutathionyl cyclophosphamide. Aldophosphamide + Glutathione <=> 4-Glutathionyl cyclophosphamide + H2O (R08280, EC 2.5.1.18). Catalysed by glutathione S-transferase: GSTM1 (100030124), GSTT2B (100016032), MGST1 (100011354), 100022188, 100014035, GSTA3 (100017050), GSTA4 (100017091), MGST3 (100012866), GSTM3 (100033072), 100022164, MGST2 (100027420), 100016934, GSTA3 (100017013), 100015886; prostaglandin-H2 D-isomerase / glutathione transferase: HPGDS (100016454), synthase; glutathione S-transferase kappa 1: GSTK1 (100011709), 103105104; glutathione S-transferase P: GSTP1 (100618766).
Aldophosphamide => Alcophosphamide. Aldophosphamide + NADH + H+ <=> Alcophosphamide + NAD+ (R08281, EC 1.1.1.1). Catalysed by S-(hydroxymethyl)glutathione dehydrogenase / alcohol dehydrogenase: ADH5 (100618327); alcohol dehydrogenase 1/7: 100015889, 100015820, ADH7 (100015858), 100015779.
Aldophosphamide => Carboxyphosphamide. Aldophosphamide + NAD+ + H2O <=> Carboxyphosphamide + NADH + H+ (R08282, EC 1.2.1.5). Catalysed by aldehyde dehydrogenase (NAD(P)+): ALDH3B1 (100010416), ALDH3A1 (100020131), 100020100.
Aldophosphamide => Carboxyphosphamide. Aldophosphamide + NADP+ + H2O <=> Carboxyphosphamide + NADPH + H+ (R08283, EC 1.2.1.5). Catalysed by aldehyde dehydrogenase (NAD(P)+): ALDH3B1, ALDH3A1, 100020100.
Ifosfamide (JAN/USP/INN) => 4-Hydroxyifosfamide. Ifosfamide + NADPH + H+ + Oxygen <=> 4-Hydroxyifosfamide + NADP+ + H2O (R08285, EC 1.14.14.-). Catalysed by cytochrome P450 family 2 subfamily B6: 100018958.
Ifosfamide <=> Dechloroethylcyclophosphamide + Chloroacetaldehyde (R08286, EC 1.14.14.-). Catalysed by cytochrome P450 family 2 subfamily B6: 100018958.
Ifosfamide <=> 2-Dechloroethylifosfamide + Chloroacetaldehyde (R08287, EC 1.14.14.-). Catalysed by cytochrome P450 family 2 subfamily B6: 100018958.
Lidocaine (JP19/USP/INN) => Monoethylglycinexylidide. Lidocaine <=> Monoethylglycinexylidide (R08293, EC 1.14.14.1). Catalysed by cytochrome P450 family 1 subfamily A2: 100029908.
Lidocaine (JP19/USP/INN) => 3-Hydroxylidocaine. Lidocaine + NADPH + Oxygen + H+ <=> 3-Hydroxylidocaine + NADP+ + H2O (R08294, EC 1.14.14.1). Catalysed by cytochrome P450 family 1 subfamily A2: 100029908.
Felbamate (USPINN) => p-Hydroxyfelbamate. Felbamate + NADPH + H+ + Oxygen <=> p-Hydroxyfelbamate + NADP+ + H2O (R08303, EC 1.14.14.-). Catalysed by cytochrome P450 family 2 subfamily E1: 100015828.
Felbamate (USPINN) => 2-Hydroxyfelbamate. Felbamate + NADPH + H+ + Oxygen <=> 2-Hydroxyfelbamate + NADP+ + H2O (R08304, EC 1.14.14.-). Catalysed by cytochrome P450 family 2 subfamily E1: 100015828.
2-Phenyl-1,3-propanediol monocarbamate => 3-Carbamoyl-2-phenylpropionaldehyde. 2-Phenyl-1,3-propanediol monocarbamate + NAD+ <=> 3-Carbamoyl-2-phenylpropionaldehyde + NADH + H+ (R08306, EC 1.1.1.1). Catalysed by S-(hydroxymethyl)glutathione dehydrogenase / alcohol dehydrogenase: ADH5; alcohol dehydrogenase 1/7: 100015889, 100015820, ADH7, 100015779.
3-Carbamoyl-2-phenylpropionaldehyde => 3-Carbamoyl-2-phenylpropionic acid. 3-Carbamoyl-2-phenylpropionaldehyde + NAD+ + H2O <=> 3-Carbamoyl-2-phenylpropionic acid + NADH + H+ (R08307, EC 1.2.1.5). Catalysed by aldehyde dehydrogenase (NAD(P)+): ALDH3B1, ALDH3A1, 100020100.
4-Hydroxy-5-phenyltetrahydro-1,3-oxazin-2-one => 5-Phenyl-1,3-oxazinane-2,4-dione. 4-Hydroxy-5-phenyltetrahydro-1,3-oxazin-2-one + NAD+ <=> 5-Phenyl-1,3-oxazinane-2,4-dione + NADH + H+ (R08310, EC 1.1.1.1). Catalysed by S-(hydroxymethyl)glutathione dehydrogenase / alcohol dehydrogenase: ADH5; alcohol dehydrogenase 1/7: 100015889, 100015820, ADH7, 100015779.
Carbamazepine (JP19/USP/INN) => 3-Hydroxycarbamazepine. Carbamazepine + NADPH + H+ + Oxygen <=> 3-Hydroxycarbamazepine + NADP+ + H2O (R08313, EC 1.14.14.-). Catalysed by cytochrome P450 family 2 subfamily B6: 100018958.
Valproic acid <=> 2-n-Propyl-4-pentenoic acid (R08324, EC 1.14.14.-). Catalysed by cytochrome P450 family 2 subfamily B6: 100018958.
Valproic acid => 4-Hydroxyvalproic acid. Valproic acid + NADPH + H+ + Oxygen <=> 4-Hydroxyvalproic acid + NADP+ + H2O (R08325, EC 1.14.14.-). Catalysed by cytochrome P450 family 2 subfamily B6: 100018958.
Valproic acid => 5-Hydroxyvalproic acid. Valproic acid + NADPH + H+ + Oxygen <=> 5-Hydroxyvalproic acid + NADP+ + H2O (R08326, EC 1.14.14.-). Catalysed by cytochrome P450 family 2 subfamily B6: 100018958.
Didemethylcitalopram => Citalopram aldehyde. Didemethylcitalopram + H2O + Oxygen <=> Citalopram aldehyde + Ammonia + Hydrogen peroxide (R08348, EC 1.4.3.4). Catalysed by monoamine oxidase: MAOA (100618242), MAOB (100027805).
Citalopram aldehyde => Citalopram propionic acid. Citalopram aldehyde + H2O + Oxygen <=> Citalopram propionic acid + Hydrogen peroxide (R08349, EC 1.2.3.1). Catalysed by aldehyde oxidase: AOX1 (100029977), AOX2 (100016433), AOX4 (100030014), 107648868.
Demethylcitalopram => Citalopram aldehyde. Demethylcitalopram + Oxygen + H2O <=> Citalopram aldehyde + Methylamine + Hydrogen peroxide (R08347, EC 1.4.3.4). Catalysed by monoamine oxidase: MAOA, MAOB.
Citalopram (USP/INN) => Citalopram aldehyde. Citalopram + Oxygen + H2O <=> Citalopram aldehyde + Dimethylamine + Hydrogen peroxide (R08346, EC 1.4.3.4). Catalysed by monoamine oxidase: MAOA, MAOB.

[Compounds on the reference map, across all species]
Acrolein; Morphine; Hydroxytamoxifen; Codeine; Chloroacetaldehyde; Carbamazepine; Ifosfamide; Lidocaine; Tamoxifen; Methadone; Valproic acid; Oxcarbazepine; 10-Hydroxycarbazepine; Dihydroxycarbazepine; Carbamazepine-10,11-epoxide; Felbamate; Citalopram; 4-Hydroxycyclophosphamide; 4-Ketocyclophosphamide; Aldophosphamide; Carboxyphosphamide; Phosphoramide mustard; Cyclophosphamide; Levomethadyl acetate; 2,6-Dimethylaniline; 4-Glutathionyl cyclophosphamide; Normorphine; alpha-Hydroxytamoxifen; Tamoxifen N-oxide; N-Desmethyltamoxifen; Endoxifen; N,N-Didesmethyltamoxifen; alpha-Hydroxy-N-desmethyltamoxifen; Dechloroethylcyclophosphamide; Alcophosphamide; Nornitrogen mustard; 4-Hydroxyifosfamide; 4-Ketoifosfamide; 2-Dechloroethylifosfamide; Aldoifosfamide; Carboxyifosfamide; Alcoifosfamide; Isophosphoramide mustard; 3-Hydroxylidocaine; Monoethylglycinexylidide; Glycinexylidide; 4-Hydroxy-2,6-dimethylaniline; 2-Amino-3-methylbenzoate; 3-Hydroxymonoethylglycinexylidide; Norcodeine; Codeine-6-glucuronide; Morphine-6-glucuronide; 2-Hydroxyfelbamate; p-Hydroxyfelbamate; 2-Phenyl-1,3-propanediol monocarbamate; 3-Carbamoyl-2-phenylpropionaldehyde; 3-Carbamoyl-2-phenylpropionic acid; Atropaldehyde; 4-Hydroxy-5-phenyltetrahydro-1,3-oxazin-2-one; 5-Phenyl-1,3-oxazinane-2,4-dione; 2-Hydroxycarbamazepine; 3-Hydroxycarbamazepine; 2,3-Dihydroxycarbamazepine; 2-Hydroxyiminostilbene; 2H-Dibenz[b,f]azepin-2-one; Carbamazepine-o-quinone; Citalopram N-oxide; Demethylcitalopram; Didemethylcitalopram; Citalopram propionic acid; Citalopram aldehyde; Morphine-3-glucuronide; 2-n-Propyl-4-pentenoic acid; 4-Hydroxyvalproic acid; 5-Hydroxyvalproic acid; 3-Hydroxyvalproic acid; 3-Oxovalproic acid; 2-n-Propyl-2-pentenoic acid; 2-n-Propyl-3-pentenoic acid; 2-n-Propyl-4-oxopentanoic acid; 2-Propyl-2,4-pentadienoic acid; 2-Propylsuccinic acid; 2-Propylglutaric acid; 2-Ethylidene-1,5-dimethyl-3,3-diphenylpyrrolidine; 2-Ethyl-5-methyl-3,3-diphenyl-1-pyrroline; L-alpha-Acetyl-N-normethadol; L-alpha-Acetyl-N,N-dinormethadol
